Organism: Phocoena sinus. Proteins placed by automatic annotation (unreviewed entries).

Sub-pathway: FMN from riboflavin (ATP route)
Step 1 of 1: riboflavin kinase (EC 2.7.1.26). Genes: LOC116747430 (A0A8C9B9B3), RFK (A0A8C9CS28), ENSPSNG00000001268.1 (A0A8C9DX01)
  riboflavin + ATP = FMN + ADP + H(+) [RHEA:14357]

Pathway: FMN biosynthesis (cofactor biosynthesis) in Phocoena sinus.
